Amino acid metabolism > biosynthesis > shikimate family > shikimate pathway > 3-deoxy-D-arabino-heptulosonate 7-phosphate (DAHP) synthase
Eragrostis curvula, MapMan bin assignment (PLAZA 5.0)

Identifier: 4.1.5.1.1
Parent bin: Amino acid metabolism > biosynthesis > shikimate family > shikimate pathway

Genes assigned to this bin (6):
EJB05_06322, EJB05_48614, EJB05_23350, EJB05_11149, EJB05_48631, EJB05_06330
